NAD(+) biosynthesis in Cephaloticoccus capnophilus

Class: Cofactor biosynthesis. Proteins placed by automatic annotation (unreviewed entries).

Sub-pathway: iminoaspartate from L-aspartate (oxidase route)
Step 1 of 1: L-aspartate oxidase (EC 1.4.3.16). Genes: AXK12_06245 (A0A139SKE3)
  L-aspartate + O2 = iminosuccinate + H2O2 [RHEA:25876]

Sub-pathway: nicotinate D-ribonucleotide from quinolinate
Step 1 of 1: nicotinate-nucleotide diphosphorylase (carboxylating) (EC 2.4.2.19). Genes: AXK12_06250 (A0A139SK80)
  nicotinate beta-D-ribonucleotide + CO2 + diphosphate = quinolinate + 5-phospho-alpha-D-ribose 1-diphosphate + 2 H(+) [RHEA:12733]

Sub-pathway: deamido-NAD(+) from nicotinate D-ribonucleotide
Step 1 of 1: nicotinate-nucleotide adenylyltransferase (EC 2.7.7.18). Genes: nadD (AXK12_00715, A0A139SU20)
  nicotinate beta-D-ribonucleotide + ATP + H(+) = deamido-NAD(+) + diphosphate [RHEA:22860]

Sub-pathway: NAD(+) from deamido-NAD(+) (ammonia route)
Step 1 of 1: NAD(+) synthase (EC 6.3.1.5). Genes: AXK12_08075 (A0A139SHE3)
  deamido-NAD(+) + NH4(+) + ATP = AMP + diphosphate + NAD(+) + H(+) [RHEA:21188]

Not placed at a step:
Other members. Genes: AXK12_02800 (A0A139SQE9)
